Galactose metabolism in Prevotella brunnea

Class: Carbohydrate metabolism. Proteins placed by automatic annotation (unreviewed entries).

Member: UDP-glucose 4-epimerase (EC 5.1.3.2). Genes: galE (ETF27_05415, A0A5C8GN41)
  UDP-alpha-D-glucose = UDP-alpha-D-galactose [RHEA:22168]
